A KEGG organism pathway
Organism: Leucobacter viscericola (Prokaryotes > Bacteria > Actinomycetota > Leucobacter)
Derived from the reference map by orthology, which does not show that the pathway is active here.

Reaction sequence 1
Step 1: Pyruvate => (S)-2-Acetolactate. (S)-2-Acetolactate + CO2 <=> 2 Pyruvate (R00226, EC 2.2.1.6). Catalysed by acetolactate synthase I/II/III large subunit: G7068_03920, G7068_04615, G7068_10795; acetolactate synthase I/III small subunit: ilvN (G7068_03915).
Step 2: (S)-2-Acetolactate <=> 3-Hydroxy-3-methyl-2-oxobutanoic acid (R05071, EC 1.1.1.86). Catalysed by ketol-acid reductoisomerase: ilvC (G7068_03910).
Step 3: 3-Hydroxy-3-methyl-2-oxobutanoic acid <=> (R)-2,3-Dihydroxy-3-methylbutanoate. (R)-2,3-Dihydroxy-3-methylbutanoate + NADP+ <=> 3-Hydroxy-3-methyl-2-oxobutanoic acid + NADPH + H+ (R04440, EC 1.1.1.86). Catalysed by ketol-acid reductoisomerase: ilvC.
  Alternative to steps 2-3: (S)-2-Acetolactate => (R)-2,3-Dihydroxy-3-methylbutanoate. (R)-2,3-Dihydroxy-3-methylbutanoate + NADP+ <=> (S)-2-Acetolactate + NADPH + H+ (R04439, EC 1.1.1.86). Catalysed by ketol-acid reductoisomerase: ilvC.
Step 4: (R)-2,3-Dihydroxy-3-methylbutanoate => 3-Methyl-2-oxobutanoic acid. (R)-2,3-Dihydroxy-3-methylbutanoate <=> 3-Methyl-2-oxobutanoic acid + H2O (R04441, EC 4.2.1.9). Catalysed by dihydroxy-acid dehydratase: ilvD (G7068_03925).
Step 5: 3-Methyl-2-oxobutanoic acid => L-Valine. L-Valine + 2-Oxoglutarate <=> 3-Methyl-2-oxobutanoic acid + L-Glutamate (R01214, EC 2.6.1.42). Catalysed by branched-chain amino acid aminotransferase: G7068_15125.
Step 6: New starting compound: 2-Oxobutanoate => (S)-2-Aceto-2-hydroxybutanoate. Pyruvate + 2-Oxobutanoate <=> (S)-2-Aceto-2-hydroxybutanoate + CO2 (R08648, EC 2.2.1.6). Catalysed by acetolactate synthase I/II/III large subunit: G7068_03920, G7068_04615, G7068_10795; acetolactate synthase I/III small subunit: ilvN.
Step 7: (S)-2-Aceto-2-hydroxybutanoate <=> (R)-3-Hydroxy-3-methyl-2-oxopentanoate (R05069, EC 1.1.1.86). Catalysed by ketol-acid reductoisomerase: ilvC.
Step 8: (R)-3-Hydroxy-3-methyl-2-oxopentanoate <=> (R)-2,3-Dihydroxy-3-methylpentanoate. (R)-2,3-Dihydroxy-3-methylpentanoate + NADP+ <=> (R)-3-Hydroxy-3-methyl-2-oxopentanoate + NADPH + H+ (R05068, EC 1.1.1.86). Catalysed by ketol-acid reductoisomerase: ilvC.
Step 9: (R)-2,3-Dihydroxy-3-methylpentanoate => (S)-3-Methyl-2-oxopentanoic acid. (R)-2,3-Dihydroxy-3-methylpentanoate <=> (S)-3-Methyl-2-oxopentanoic acid + H2O (R05070, EC 4.2.1.9). Catalysed by dihydroxy-acid dehydratase: ilvD.
Step 10: (S)-3-Methyl-2-oxopentanoic acid => L-Isoleucine. L-Isoleucine + 2-Oxoglutarate <=> (S)-3-Methyl-2-oxopentanoic acid + L-Glutamate (R02199, EC 2.6.1.42). Catalysed by branched-chain amino acid aminotransferase: G7068_15125.

Reaction sequence 2
Step 1: 3-Methyl-2-oxobutanoic acid + Acetyl-CoA => alpha-Isopropylmalate. alpha-Isopropylmalate + CoA <=> Acetyl-CoA + 3-Methyl-2-oxobutanoic acid + H2O (R01213, EC 2.3.3.13). Catalysed by 2-isopropylmalate synthase: leuA (G7068_01880).
Step 2: alpha-Isopropylmalate <=> (2R,3S)-3-Isopropylmalate. alpha-Isopropylmalate <=> 2-Isopropylmaleate + H2O (R03968, EC 4.2.1.33). Catalysed by 3-isopropylmalate/(R)-2-methylmalate dehydratase large subunit: leuC (G7068_02385); 3-isopropylmalate/(R)-2-methylmalate dehydratase small subunit: leuD (G7068_02380). Then: (2R,3S)-3-Isopropylmalate <=> 2-Isopropylmaleate + H2O (R04001, EC 4.2.1.33). Catalysed by 3-isopropylmalate/(R)-2-methylmalate dehydratase large subunit: leuC; 3-isopropylmalate/(R)-2-methylmalate dehydratase small subunit: leuD.
Step 3: (2R,3S)-3-Isopropylmalate => 4-Methyl-2-oxopentanoate. (2R,3S)-3-Isopropylmalate + NAD+ <=> (2S)-2-Isopropyl-3-oxosuccinate + NADH + H+ (R04426, EC 1.1.1.85). Catalysed by 3-isopropylmalate dehydrogenase: G7068_00235, G7068_15120. Then: 4-Methyl-2-oxopentanoate + CO2 <=> (2S)-2-Isopropyl-3-oxosuccinate (R01652). Non-enzymatic.

Reaction sequence 3 (genes listed for only part of it)
Step 1: Pyruvate => (R)-2-Methylmalate. Reaction R07399. No gene is listed for this step.
Step 2: (R)-2-Methylmalate => 2-Methylmaleate. (R)-2-Methylmalate <=> 2-Methylmaleate + H2O (R03896, EC 4.2.1.35). Catalysed by 3-isopropylmalate/(R)-2-methylmalate dehydratase large subunit: leuC; 3-isopropylmalate/(R)-2-methylmalate dehydratase small subunit: leuD.
Step 3: 2-Methylmaleate => D-erythro-3-Methylmalate. 2-Methylmaleate + H2O <=> D-erythro-3-Methylmalate (R03898, EC 4.2.1.35). Catalysed by 3-isopropylmalate/(R)-2-methylmalate dehydratase large subunit: leuC; 3-isopropylmalate/(R)-2-methylmalate dehydratase small subunit: leuD.
Step 4: D-erythro-3-Methylmalate => 2-Oxobutanoate. 2-Oxobutanoate + CO2 + NADH + H+ <=> D-erythro-3-Methylmalate + NAD+ (R00994, EC 1.1.1.85). Catalysed by 3-isopropylmalate dehydrogenase: G7068_00235, G7068_15120.

Further reactions
  L-Threonine => 2-Oxobutanoate. L-Threonine <=> 2-Oxobutanoate + Ammonia (R00996, EC 4.3.1.19). Catalysed by threonine dehydratase: G7068_13050.
  3-Methyl-2-oxobutanoic acid <=> L-Valine. L-Valine + Pyruvate <=> 3-Methyl-2-oxobutanoic acid + L-Alanine (R01215, EC 2.6.1.66). Catalysed by alanine-synthesizing transaminase: G7068_10655.
  L-Leucine <=> 4-Methyl-2-oxopentanoate. L-Leucine + 2-Oxoglutarate <=> 4-Methyl-2-oxopentanoate + L-Glutamate (R01090, EC 2.6.1.42). Catalysed by branched-chain amino acid aminotransferase: G7068_15125.

This pathway is Valine, leucine and isoleucine biosynthesis - Leucobacter viscericola.
KEGG pathway lvi00290
Class: Metabolism > Amino acid metabolism

Modules complete in this genome
  Valine/isoleucine biosynthesis, pyruvate => valine / 2-oxobutanoate => isoleucine (M00019)
  Isoleucine biosynthesis, threonine => 2-oxobutanoate => isoleucine (M00570)
  Leucine biosynthesis, 2-oxoisovalerate => 2-oxoisocaproate (M00432)
